# RNA biosynthesis > transcriptional regulation > Homeobox  transcription factor superfamily > transcription factor (KNOX)

Organism: Lolium perenne
Source: MapMan bin assignment (PLAZA 5.0)

Genes assigned to this bin (11):
V3.Lp_chr2_0G12322 V3.Lp_chr4_0G4650 V3.Lp_scaffold_621G52 V3.Lp_chr1_0G2324 V3.Lp_chr4_0G6346 V3.Lp_chr3_0G11086 V3.Lp_chr6_0G5560 V3.Lp_chr7_0.1G11996 V3.Lp_chr4_0G27592 V3.Lp_chr6_0G19856 V3.Lp_chr6_0G12544

Identifier: 15.5.3.4
Parent bin: RNA biosynthesis > transcriptional regulation > Homeobox  transcription factor superfamily
